Carbon fixation pathways in prokaryotes in Candida albicans (strain SC5314 / ATCC MYA-2876)
Subsystem of Path2Models BMID000000142047, a genome-scale metabolic model of Candida albicans (strain SC5314 / ATCC MYA-2876). It holds 22 reactions and 76 genes.
The model assigns no subsystems; reactions are grouped by the KEGG pathway of their KEGG reaction, so a group may be only a fragment of its pathway. Arrows are two-way because the pipeline did not curate directions.

1. Succinate:CoA ligase (ADP-forming) (MNXR4958_i), EC 6.2.1.4, 6.2.1.5
   ADP + phosphate + succinyl-CoA(5-) <=> CoA + succinate(2-) + ATP  (intracellular)
   Genes: CaO19_10866 or CaO19_3358 or CaO19_710 or CaO19_8329

2. Succinate:(acceptor) oxidoreductase (MNXR55430_i), EC 1.3.5.1, 1.3.99.1
   H(+) + succinate(2-) + FAD <=> H(+) + FADH2 + fumarate(2-)  (intracellular)
   Genes: CaO19_10389 or CaO19_11505 or CaO19_11949 or CaO19_1480 or CaO19_2871 or CaO19_4022 or CaO19_440 or CaO19_4468 or CaO19_637 or CaO19_8070 or CaO19_8251 or CaO19_9055

3. (S)-malate hydro-lyase (fumarate-forming) (MNXR2338_i), EC 4.2.1.2
   H2O + fumarate(2-) <=> (S)-malate  (intracellular)
   Genes: CaO19_14016 or CaO19_543 or CaO19_6724 or CaO19_8178

4. (S)-malate:NAD+ oxidoreductase (MNXR3464_i), EC 1.1.1.299, 1.1.1.37, 1.1.1.38
   H(+) + NADH(2-) + oxaloacetate <=> NAD(+) + (S)-malate  (intracellular)
   Genes: CaO19_12072 or CaO19_12783 or CaO19_4602 or CaO19_5323 or CaO19_7481

5. 5-methyltetrahydrofolate:NAD+ oxidoreductase (MNXR3644_i), EC 1.5.1.20
   H(+) + NADH(2-) + (6R)-5,10-methylenetetrahydrofolate <=> 5-methyltetrahydrofolate(2-) + NAD(+)  (intracellular)
   Genes: CaO19_12781 or CaO19_288 or CaO19_5321 or CaO19_7920

6. isocitrate hydro-lyase (cis-aconitate-forming) (MNXR30609_i), EC 4.2.1.3
   H2O + cis-aconitate(3-) <=> isocitrate(3-)  (intracellular)
   Genes: CaO19_13742 or CaO19_13953 or CaO19_6385 or CaO19_6632

7. Isocitrate:NADP+ oxidoreductase (decarboxylating) (MNXR31729_i), EC 1.1.1.42
   CO(2) + 2-oxoglutarate + NADPH <=> NADP(+) + isocitrate(3-)  (intracellular)
   Genes: CaO19_12678 or CaO19_3733 or CaO19_5211 or CaO19_12289 or CaO19_13213 or CaO19_4826 or CaO19_5791

8. 3-hydroxypropionate:NADP+ oxidoreductase (MNXR8993_i), EC 1.1.1.-, 1.1.1.298
   H(+) + 3-oxopropanoate + NADPH <=> NADP(+) + 3-hydroxypropanoate  (intracellular)
   Genes: CaO19_12103 or CaO19_4633

9. 3-oxopropanoate:NADP+ oxidoreductase (CoA-malonylating) (MNXR8994_i), EC 1.2.1.-, 1.2.1.18, 1.2.1.75
   H(+) + malonyl-CoA(5-) + NADPH <=> CoA + 3-oxopropanoate + NADP(+)  (intracellular)
   Genes: CaO19_742 or CaO19_8361

10. 5,10-methylenetetrahydrofolate:NADP+ oxidoreductase (MNXR3642_i), EC 1.5.1.5
   (6R)-5,10-methylenetetrahydrofolate + NADP(+) <=> (6R)-5,10-methenyltetrahydrofolate + NADPH  (intracellular)
   Genes: CaO19_2364 or CaO19_7534 or CaO19_9900 or CaO19_11291 or CaO19_3810

11. 5,10-Methenyltetrahydrofolate 5-hydrolase (decyclizing) (MNXR3641_i), EC 3.5.4.9, 6.3.4.3
   H2O + (6R)-5,10-methenyltetrahydrofolate <=> H(+) + 10-formyltetrahydrofolate(2-)  (intracellular)
   Genes: CaO19_2364 or CaO19_7534 or CaO19_9900

12. Formate:tetrahydrofolate ligase (ADP-forming) (MNXR2319_i), EC 3.5.4.9, 6.3.4.3
   ATP + formate + (6S)-5,6,7,8-tetrahydrofolate <=> 10-formyltetrahydrofolate(2-) + ADP + phosphate  (intracellular)
   Genes: CaO19_2364 or CaO19_7534 or CaO19_9900 or CaO19_13211 or CaO19_492 or CaO19_8122

13. citrate hydro-lyase (cis-aconitate-forming) (MNXR443_i), EC 4.2.1.3, 4.2.1.4
   H2O + cis-aconitate(3-) <=> citrate  (intracellular)
   Genes: CaO19_13742 or CaO19_13953 or CaO19_6385 or CaO19_6632

14. acetyl-CoA:oxaloacetate C-acetyltransferase [(pro-S)-carboxymethyl-forming, ADP-phosphorylating] (MNXR389_i), EC 2.3.3.8, 4.1.3.6
   CoA + citrate + ATP <=> acetyl-CoA(4-) + oxaloacetate + ADP + phosphate  (intracellular)
   Genes: CaO19_11871 or CaO19_4393

15. Acetate:CoA ligase (AMP-forming) (MNXR453_i), EC 6.2.1.1
   diphosphate(3-) + AMP + acetyl-CoA(4-) <=> CoA + acetate + ATP  (intracellular)
   Genes: CaO19_1064 or CaO19_1743 or CaO19_8666 or CaO19_9310

16. Acetyl-CoA:acetyl-CoA C-acetyltransferase (MNXR341_i), EC 2.3.1.16, 2.3.1.9
   CoA + acetoacetyl-CoA(4-) <=> 2 acetyl-CoA(4-)  (intracellular)
   Genes: CaO19_1591

17. Acetyl-CoA:carbon-dioxide ligase (ADP-forming) (MNXR358_i), EC 6.4.1.2
   H(+) + malonyl-CoA(5-) + ADP + phosphate <=> acetyl-CoA(4-) + ATP + bicarbonate  (intracellular)
   Genes: CaO19_7466

18. Pyruvate:carbon-dioxide ligase (ADP-forming) (MNXR4112_i), EC 6.4.1.1
   pyruvate + ATP + bicarbonate <=> H(+) + oxaloacetate + ADP + phosphate  (intracellular)
   Genes: CaO19_789 or CaO19_8408

19. phosphate:oxaloacetate carboxy-lyase (adding phosphate;phosphoenolpyruvate-forming) (MNXR4381_i), EC 4.1.1.31
   H(+) + oxaloacetate + phosphate <=> CO(2) + H2O + phosphoenolpyruvate  (intracellular)
   Genes: CaO19_7514

20. pyruvate:ferredoxin 2-oxidoreductase (CoA-acetylating) (MNXR56605_i), EC 1.2.7.-, 1.2.7.1
   H(+) + CO(2) + reduced ferredoxin + acetyl-CoA(4-) <=> CoA + oxidized ferredoxin + pyruvate  (intracellular)
   Genes: CaO19_10609 or CaO19_12753 or CaO19_13546 or CaO19_13914 or CaO19_3097 or CaO19_5294 or CaO19_6127 or CaO19_6561

21. 2-oxoglutarate:ferredoxin oxidoreductase (decarboxylating) (MNXR3972_i), EC 1.2.7.3
   2 H(+) + CO(2) + 2 reduced ferredoxin + succinyl-CoA(5-) <=> CoA + 2 oxidized ferredoxin + 2-oxoglutarate  (intracellular)
   Genes: CaO19_13545 or CaO19_13546 or CaO19_6126 or CaO19_6127 or CaO19_6165

22. ATP:pyruvate,water phosphotransferase (MNXR4414_i), EC 2.7.9.2
   H2O + pyruvate + ATP <=> 2 H(+) + AMP + phosphoenolpyruvate + phosphate  (intracellular)
   Genes: CaO19_11059 or CaO19_3575